FoF1-type ATP synthase in Thalassomonas viridans XOM25

Genome GCF_000948985.2 (Gammaproteobacteria); 9 of 12 orthologous groups present.

- AtpA, FoF1-type ATP synthase, alpha subunit (COG0056; EC 7.1.2.2): SG34_RS00085 (WP_044840204.1, 513 aa)
- AtpD, FoF1-type ATP synthase, beta subunit (COG0055; EC 7.1.2.2): SG34_RS00095 (WP_044840202.1, 461 aa)
- AtpG, FoF1-type ATP synthase, gamma subunit (COG0224; EC 7.1.2.2): SG34_RS00090 (WP_044840203.1, 286 aa)
- AtpH, FoF1-type ATP synthase, delta subunit (COG0712; EC 7.1.2.2): SG34_RS00080 (WP_044840205.1, 177 aa)
- AtpC, FoF1-type ATP synthase, epsilon subunit (COG0355; EC 7.1.2.2): SG34_RS00100 (WP_044840201.1, 140 aa)
- AtpB, FoF1-type ATP synthase, membrane subunit a (COG0356; EC 7.1.2.2): SG34_RS00065 (WP_044840207.1, 261 aa)
- AtpF, FoF1-type ATP synthase, membrane subunit b or b' (COG0711; EC 7.1.2.2): SG34_RS00075 (WP_044840206.1, 156 aa)
- AtpE, FoF1-type ATP synthase, membrane subunit c/Archaeal/vacuolar-type H+-ATPase, subunit K (COG0636; EC 7.1.2.2): SG34_RS00070 (WP_044833126.1, 72 aa)
- AtpI, FoF1-type ATP synthase accessory protein AtpI (COG3312; EC 7.1.2.2): SG34_RS00060 (WP_044840208.1, 134 aa)
Not found in this genome: AtpZ (COG5336), Atp1 (COG5756), AtpR (COG5757)
